(S)-3-hydroxy-3-methylglutaryl-CoA degradation in Castor canadensis

Class: Metabolic intermediate metabolism. Proteins placed by automatic annotation (unreviewed entries).

Sub-pathway: acetoacetate from (S)-3-hydroxy-3-methylglutaryl-CoA
Step 1 of 1: hydroxymethylglutaryl-CoA lyase (EC 4.1.3.4). Genes: Hmgcll1 (A0A8B7TMB5), Hmgcl (A0A8B7TTT5)
  (3S)-3-hydroxy-3-methylglutaryl-CoA = acetoacetate + acetyl-CoA [RHEA:24404]
